D-Glucarate and D-Galactarate Degradation (SMP0644189, PW684534)

Organism: Providencia stuartii ATCC 25827
Category: Metabolite Pathway / Metabolic
Propagated by homology from SMP0000816

Summary:
Galactarate is a naturally occurring dicarboxylic acid analog of D-galactose. E. coli can use both diacid sugars galactarate and D-glucarate as the sole source of carbon for growth. The initial step in the degradation of galactarate is its dehydration to 5-dehydro-4-deoxy-D-glucarate(2--) by galactarate dehydratase. Glucaric acid can also be dehydrated by a glucarate dehydratase resulting in water and 5-dehydro-4-deoxy-D-glucarate(2--). The 5-dehydro-4-deoxy-D-glucarate(2--) is then metabolized by a alpha-dehydro-beta-deoxy-D-glucarate aldolase resulting in pyruvic acid and a tartonate semialdehyde. Pyruvic acid interacts with coenzyme A through a NAD driven Pyruvate dehydrogenase complex resulting in a carbon dioxide, an NADH and an acetyl-CoA. The tartronate semialdehyde interacts with a hydrogen ion through a NADPH driven tartronate semialdehyde reductase resulting in a NADP and a glyceric acid. The glyceric acid is phosphorylated by an ATP-driven glycerate kinase 2 resulting in an ADP, a hydrogen ion and a 2-phosphoglyceric acid. The latter compound is dehydrated by an enolase resulting in the release of water and a phosphoenolpyruvic acid. The phosphoenolpyruvic acid interacts with a hydrogen ion through an ADP driven pyruvate kinase resulting in an ATP and a pyruvic acid. The pyruvic acid then interacts with water and an ATP through a phosphoenolpyruvate synthetase resulting in the release of a hydrogen ion, a phosphate, an AMP and a Phosphoenolpyruvic acid.

Reactions among these elements:
1. Glyceric acid + Adenosine triphosphate => Hydrogen Ion + Adenosine diphosphate + 2-Phosphoglyceric acid; enzyme: glycerate kinase
2. Phosphoenolpyruvic acid + Adenosine diphosphate + Hydrogen Ion => Adenosine triphosphate + Pyruvic acid; enzyme: pyruvate kinase, Pyruvate kinase
3. NAD + Coenzyme A + Pyruvic acid => Acetyl-CoA + Carbon dioxide + NADH

Proteins:
Fructose-1,6-bisphosphatase; 2,4-dihydroxyhept-2-ene-1,7-dioic acid aldolase; Glycerate kinase; Pyruvate kinase

Genes in the diagram:
PROSTU_01415, PROSTU_01416

Compounds and other labels in the diagram:
2-Dehydro-3-deoxy-D-glucarate; 2-Phosphoglyceric acid; 5-dehydro-4-deoxy-D-glucarate(2−); Acetyl-CoA; Adenosine diphosphate; Adenosine monophosphate; Adenosine triphosphate; Carbon dioxide; Coenzyme A; D-Glucaric acid; Galactaric acid; Glyceric acid; Hydrogen Ion; NAD; NADH; NADP; NADPH; Phosphate; Phosphoenolpyruvic acid; Protein; Pyruvate; Pyruvic acid; Tartronate semialdehyde; Water